Propanoate degradation in Corynebacterium otitidis ATCC 51513

Class: Organic acid metabolism. Proteins placed by automatic annotation (unreviewed entries).

Member: aconitate hydratase (EC 4.2.1.3); 2-methylisocitrate dehydratase (EC 4.2.1.99). Genes: HMPREF9719_00679 (I7JW29)
  citrate = D-threo-isocitrate [RHEA:10336]
  (2S,3R)-3-hydroxybutane-1,2,3-tricarboxylate = 2-methyl-cis-aconitate + H2O [RHEA:17941]
Member: methylisocitrate lyase (EC 4.1.3.30). Genes: HMPREF9719_01170 (I7KJL8)
  (2S,3R)-3-hydroxybutane-1,2,3-tricarboxylate = pyruvate + succinate [RHEA:16809]
Member: 2-methylisocitrate dehydratase (EC 4.2.1.99). Genes: leuC (HMPREF9719_00828, K0YFF8)
  (2S,3R)-3-hydroxybutane-1,2,3-tricarboxylate = 2-methyl-cis-aconitate + H2O [RHEA:17941]
